A KEGG organism pathway
Organism: Patiria miniata (bat star) (Eukaryotes > Animals > other Deuterostomes > Echinoderms)
Genes are placed on KEGG's reference pathway by orthology. The organism may not use every step.
Only part of this genome's gene assignments is listed here.

## Reactions
* Dihydrobiopterin <=> Tetrahydrobiopterin. Dihydrobiopterin + NADH + H+ <=> Tetrahydrobiopterin + NAD+ (R01793, EC 1.5.1.34). Catalysed by dihydropteridine reductase: 119739929.
* Dihydrobiopterin <=> Tetrahydrobiopterin. Dihydrobiopterin + NADPH + H+ <=> Tetrahydrobiopterin + NADP+ (R01794, EC 1.5.1.34). Catalysed by dihydropteridine reductase: 119739929.

The pathway described above: Folate biosynthesis - Patiria miniata (bat star)
KEGG pathway pmin00790
Class: Metabolism > Metabolism of cofactors and vitamins
